Organism: Sphingomonas trueperi. Proteins placed by automatic annotation (unreviewed entries).

Sub-pathway: heme O from protoheme
Step 1 of 1: heme o synthase (EC 2.5.1.141). Genes: ctaB (GGR89_003460, A0A7X6BE98)
  heme b + (2E,6E)-farnesyl diphosphate + H2O = Fe(II)-heme o + diphosphate [RHEA:28070]

Pathway: heme O biosynthesis (porphyrin-containing compound metabolism) in Sphingomonas trueperi.
